MapMan bin: External stimuli response > pathogen > effector-triggered immunity (ETI) network > TNL-mediated effector-triggered immunity > regulatory protein (ADR)
Species: Daucus carota
Database: MapMan bin assignment (PLAZA 5.0)
Identifier: 26.9.2.1.2
Parent bin: External stimuli response > pathogen > effector-triggered immunity (ETI) network > TNL-mediated effector-triggered immunity

Genes assigned to this bin (1):
- DCAR_020939
